Pyrroloquinoline quinone biosynthesis in Pollutimonas bauzanensis

Class: Cofactor biosynthesis. Proteins placed by automatic annotation (unreviewed entries).

Member: pyrroloquinoline-quinone synthase (EC 1.3.3.11). Genes: pqqC (SAMN04488135_11197, A0A1M5Z034)
  6-(2-amino-2-carboxyethyl)-7,8-dioxo-1,2,3,4,7,8-hexahydroquinoline-2,4-dicarboxylate + 3 O2 = pyrroloquinoline quinone + 2 H2O2 + 2 H2O + H(+) [RHEA:10692]
Member: PqqA peptide cyclase (EC 1.21.98.4). Genes: pqqE (SAMN04488135_11195, A0A1M5YZD1)
  [PQQ precursor protein] + S-adenosyl-L-methionine = E-Y cross-linked-[PQQ precursor protein] + 5'-deoxyadenosine + L-methionine + H(+) [RHEA:56836]
Other members. Genes: SAMN04488135_11196 (A0A1M5YYW4), pqqB (SAMN04488135_11198, A0A1M5YZ79), pqqA (SAMN04488135_11199, A0A1M5YZP0)
